L-threonine biosynthesis in Nitrincola tapanii

Class: Amino-acid biosynthesis. Proteins placed by automatic annotation (unreviewed entries).

Sub-pathway: L-threonine from L-aspartate
Step 1 of 5: aspartate kinase (EC 2.7.2.4). Genes: E1H14_07645 (A0A5A9W1M3)
  L-aspartate + ATP = 4-phospho-L-aspartate + ADP [RHEA:23776]
Step 2 of 5: aspartate-semialdehyde dehydrogenase (EC 1.2.1.11). Genes: asd (E1H14_03980, A0A5A9W5C2)
  L-aspartate 4-semialdehyde + phosphate + NADP(+) = 4-phospho-L-aspartate + NADPH + H(+) [RHEA:24284]
Step 3 of 5: homoserine dehydrogenase (EC 1.1.1.3). Genes: E1H14_01910 (A0A5A9W714)
  L-homoserine + NAD(+) = L-aspartate 4-semialdehyde + NADH + H(+) [RHEA:15757]
Step 4 of 5: homoserine kinase (EC 2.7.1.39). Genes: thrB (E1H14_11690, A0A5A9W0R1)
  L-homoserine + ATP = O-phospho-L-homoserine + ADP + H(+) [RHEA:13985]
Step 5 of 5: threonine synthase (EC 4.2.3.1). Genes: E1H14_01915 (A0A5A9W7J1)
  O-phospho-L-homoserine + H2O = L-threonine + phosphate [RHEA:10840]
